Heme O biosynthesis in Spongiivirga citrea

Class: Porphyrin-containing compound metabolism. Proteins placed by automatic annotation (unreviewed entries).

Sub-pathway: heme O from protoheme
Step 1 of 1: heme o synthase (EC 2.5.1.141). Genes: cyoE (GWK10_13510, A0A6M0CJX6)
  heme b + (2E,6E)-farnesyl diphosphate + H2O = Fe(II)-heme o + diphosphate [RHEA:28070]
